MapMan bin: 21 > 4 > 1 > 3 > 3 > 2
Species: Solanum tuberosum
Database: MapMan bin assignment (Mercator4 v7, UniTato)
Identifier: 21.4.1.3.3.2
Parent bin: Cell wall organisation > cell wall proteins > hydroxyproline-rich glycoprotein activities > extensin activities > extensin glycosylation

Genes assigned to this bin (3):
- Soltu.DM.08G009930
- Soltu.DM.11G018920
- Soltu.DM.12G018260
